Organism: Sphingomonas yantingensis. Proteins placed by automatic annotation (unreviewed entries).

Member: glucose-1-phosphate adenylyltransferase (EC 2.7.7.27). Genes: glgC (FHR19_003132, A0A7W9ASG2)
  alpha-D-glucose 1-phosphate + ATP + H(+) = ADP-alpha-D-glucose + diphosphate [RHEA:12120]
Member: starch synthase (EC 2.4.1.21). Genes: glgA (FHR19_003133, A0A7W9ASG8)
  [(1->4)-alpha-D-glucosyl](n) + ADP-alpha-D-glucose = [(1->4)-alpha-D-glucosyl](n+1) + ADP + H(+) [RHEA:18189]
Other members. Genes: glgB (FHR19_003131, A0A7W9ASR0)

Pathway: glycogen biosynthesis (glycan biosynthesis) in Sphingomonas yantingensis.
